1,6-anhydro-N-acetylmuramate degradation in Paenibacillus albiflavus

Class: Amino-sugar metabolism. Proteins placed by automatic annotation (unreviewed entries).

Member: anhydro-N-acetylmuramic acid kinase (EC 2.7.1.170). Genes: anmK (E0485_17100, A0A4R4E7A1)
  1,6-anhydro-N-acetyl-beta-muramate + ATP + H2O = N-acetyl-D-muramate 6-phosphate + ADP + H(+) [RHEA:24952]
